PRRC2B
Organism: Homo sapiens
Evidence: text mining, prediction, high-throughput screens or automatic expansion of pathway diagrams; not curated as such by hand
Identifier: Q5JSZ5
Protein name: Translational regulator PRRC2B

Text-mined or predicted regulation:
AR (Androgen receptor) regulates transcription of PRRC2B [HTRIdb, ReMap, DoRothEA confidence D; PMID 20610535]
Transcription factors without a cited paper, each regulates transcription of PRRC2B: ASCL1, ATF2, BRF2, CREB1, E2F7, ELF1, ERG, ETV1, FOXP1, GABPA, GLYR1, GRHL2, HES1, HIF1A, HMGN3, KLF9, MAF, MAFB, MAX, MBD1, MXI1, MYC, MYCN, NANOG, NR3C1, PGR, POU2F1, POU2F2, POU5F1, PRDM1, REST, RUNX1, SMAD3, SNAI2, SOX13, SP4, TBX21, TEAD4, TERF2, TFAP4, TP63, USF2, YY1, ZHX1, ZNF143, ZNF263 [ReMap, DoRothEA confidence D]; CEBPA [JASPAR, PAZAR, ReMap, DoRothEA confidence B]; CTCF, EGR1, ETS1, MITF, TFAP2C [PAZAR, ReMap, DoRothEA confidence B]; E2F1, FOS, FOXA1, GATA2, GATA3, SPI1, STAT1, TAL1 [PAZAR, DoRothEA confidence D]; HNF4A [HOCOMOCO, JASPAR, PAZAR, DoRothEA confidence C]; KDM5B, MNT, SREBF2, ZNF384 [ARACNe-GTEx, ReMap, DoRothEA confidence C]; MYOD1, TBP, TCF12, TCF3 [HOCOMOCO, ReMap, DoRothEA confidence C]; NFKB1 [JASPAR, ReMap, DoRothEA confidence C]